One subsystem of EMBL GEMs Thermocrispum municipale DSM 44069, a genome-scale metabolic model of Thermocrispum municipale DSM 44069: 5 reactions and 2 genes.
The model file names no subsystems; reactions are grouped by the subsystem or pathway that their identifiers have in BiGG, VMH, KEGG or MetaCyc, so a group may be only a fragment of its pathway.

reaction | equation | compartment | EC | gene rule | PMID
DCPDPS | Farnesyl diphosphate + 7 Isopentenyl diphosphate → 7 Diphosphate + (E,E,E,E,E,E,E,Z,Z) Decaprenyl diphosphate | cytosol | - | - | -
UDPDPS2 | Isopentenyl diphosphate + (E,E,E,E,E,E,E,Z,Z) Decaprenyl diphosphate → Diphosphate + Undecaprenyl diphosphate | cytosol | - | WP_028850955.1 | -
Decaprenyl synthase | Farnesyl diphosphate + 7 Isopentenyl diphosphate → 7 Diphosphate + All trans Decaprenyl diphosphate | cytosol | 2.5.1.91 | - | -
Undecaprenyl-diphosphate synthase | Isopentenyl diphosphate + All trans Decaprenyl diphosphate → Diphosphate + Undecaprenyl diphosphate | cytosol | - | WP_028850955.1 | -
2C-methyl-D-erythritol 2,4 cyclodiphosphate dehydratase | 2-C-methyl-D-erythritol 2,4-cyclodiphosphate + H+ → 1-hydroxy-2-methyl-2-(E)-butenyl 4-diphosphate + H2O | cytosol | - | WP_028850290.1 | -

Subsystem: Polyprenyl Metabolism